EMBL GEMs Formosa haliotis LMG 28520: Fatty acid synthesis
Organism: Formosa haliotis LMG 28520
3 reactions and 2 genes.
The model file names no subsystems; reactions are grouped by the subsystem or pathway that their identifiers have in BiGG, VMH, KEGG or MetaCyc, so a group may be only a fragment of its pathway.

1. B-ketoacyl synthetase (octadecanoate), EC 2.3.1.41
   Acetyl-CoA + 23 H+ + 8 Malonyl-CoA + 16 NADPH → 8 CO2 + 9 CoA + 7 H2O + 16 NADP+ + Octadecanoate (n-C18:0)  (cytosol)
   Genes: WP_066221271.1 and WP_066222582.1

2. B-ketoacyl synthetase (n-C18:1)
   Acetyl-CoA + 22 H+ + 8 Malonyl-CoA + 15 NADPH → 8 CO2 + 9 CoA + 7 H2O + 15 NADP+ + Octadecenoate (n-C18:1)  (cytosol)
   Genes: WP_066221271.1 and WP_066222582.1

3. B-ketoacyl synthetase (n-C16:1)
   Acetyl-CoA + 19 H+ + 7 Malonyl-CoA + 13 NADPH → 7 CO2 + 8 CoA + 6 H2O + Hexadecenoate (n-C16:1) + 13 NADP+  (cytosol)
   Genes: WP_066221271.1 and WP_066222582.1